One subsystem of EMBL GEMs Corynebacterium caspium DSM 44850, a genome-scale metabolic model of Corynebacterium caspium DSM 44850: 3 reactions and 2 genes.
The model file names no subsystems; reactions are grouped by the subsystem or pathway that their identifiers have in BiGG, VMH, KEGG or MetaCyc, so a group may be only a fragment of its pathway.

1. Fatty acid  CoA ligase  hexadecanoate, EC 6.2.1.3
   ATP + CoA + Hexadecanoate (n-C16:0) → AMP + Palmitoyl-CoA (n-C16:0CoA) + Diphosphate  (cytosol)
   Genes: WP_018340221.1 or WP_083900501.1

2. Fatty acid  CoA ligase  hexadecenoate
   ATP + CoA + Hexadecenoate (n-C16:1) → AMP + Hexadecenoyl-CoA (n-C16:1CoA) + Diphosphate  (cytosol)
   Genes: WP_018340221.1 or WP_083900501.1

3. Fatty acid  CoA ligase  octadecenoate
   ATP + CoA + Octadecenoate (n-C18:1) → AMP + Octadecenoyl-CoA (n-C18:1CoA) + Diphosphate  (cytosol)
   Genes: WP_018340221.1 or WP_083900501.1

Subsystem: Fatty acid activation